UMP biosynthesis via salvage pathway in Lautropia mirabilis ATCC 51599

Class: Pyrimidine metabolism. Proteins placed by automatic annotation (unreviewed entries).

Sub-pathway: UMP from uracil
Step 1 of 1: uracil phosphoribosyltransferase (EC 2.4.2.9). Genes: upp (HMPREF0551_0697, E7RVI5)
  UMP + diphosphate = 5-phospho-alpha-D-ribose 1-diphosphate + uracil [RHEA:13017]
